Reactions with no subsystem in Enterobacter cloacae GGT036
Subsystem of AGORA2 Enterobacter cloacae GGT036, a genome-scale metabolic model of Enterobacter cloacae GGT036, version 2.01. It holds 25 reactions and 14 genes.

1. ATP synthase (four protons for one ATP), periplasmatic
   ADP [cytosol] + 4 H+ [periplasm] + phosphate [cytosol] → ATP [cytosol] + H2O [cytosol] + 3 H+ [cytosol]

2. cytochrome oxidase bd (ubiquinol-8: 2 protons), periplasmatic
   2 H+ [cytosol] + 0.5 O2 [cytosol] + Ubiquinol-8 [cytosol] → H2O [cytosol] + 2 H+ [periplasm] + Ubiquinone-8 [cytosol]

3. formate dehydrogenase (quinone-8: 2 protons), periplasmatic
   Formate [cytosol] + 3 H+ [cytosol] + Ubiquinone-8 [cytosol] → CO2 [cytosol] + 2 H+ [periplasm] + Ubiquinol-8 [cytosol]

4. FMNH2-dependent monooxygenase, EC 1.14.14.5
   Reduced FMN + Isethionic acid + O2 → FMN + glycolaldehyde + H2O + H+ + Sulfite  (cytosol)
   Genes: Enterobacter_cloacae_GGT036__.RAST.CDS.1526

5. FMNH2-dependent monooxygenase (methanesulfonate), EC 1.14.14.34, 1.14.14.5, 1.14.14.
   Reduced FMN + methanesulfonate + O2 → formaldehyde + FMN + H2O + H+ + Sulfite  (cytosol)
   Genes: Enterobacter_cloacae_GGT036__.RAST.CDS.1526

6. FMNH2-dependent monooxygenase (ethanesulfonate)
   ethanesulfonate + Reduced FMN + O2 → Acetaldehyde + FMN + H2O + H+ + Sulfite  (cytosol)
   Genes: Enterobacter_cloacae_GGT036__.RAST.CDS.1526

7. FMNH2-dependent monooxygenase (butanesulfonate), EC 1.14.14.5
   butanesulfonate + Reduced FMN + O2 → Butanal + FMN + H2O + H+ + Sulfite  (cytosol)
   Genes: Enterobacter_cloacae_GGT036__.RAST.CDS.1526

8. FMN-dependent monooxygenase (hexanesulfonate)
   Reduced FMN + hexanesulfonate + O2 → FMN + H2O + H+ + hexanal + Sulfite  (cytosol)
   Genes: Enterobacter_cloacae_GGT036__.RAST.CDS.1526

9. FMNH2-dependent monooxygenase (sulfoacetate)
   Reduced FMN + O2 + sulfoacetate → FMN + glyoxylate + H2O + H+ + Sulfite  (cytosol)
   Genes: Enterobacter_cloacae_GGT036__.RAST.CDS.1526

10. frdo, EC 1.18.1.2
   Reduced ferredoxin + NADP+ → Oxidized ferredoxin + H+ + NADPH  (cytosol)
   Genes: Enterobacter_cloacae_GGT036__.RAST.CDS.4452

11. hydrogenase (ubiquinone-8: 2 protons), periplasmatic
   Hydrogen [cytosol] + 2 H+ [cytosol] + Ubiquinone-8 [cytosol] → 2 H+ [periplasm] + Ubiquinol-8 [cytosol]

12. NADH dehydrogenase (ubiquinone-8 ), EC 1.6.5.3
   H+ + NADH + Ubiquinone-8 → NAD+ + Ubiquinol-8  (cytosol)
   Genes: Enterobacter_cloacae_GGT036__.RAST.CDS.1701

13. NADH dehydrogenase (ubiquinone-8 & 3.5 protons), periplasmatic
   4.5 H+ [cytosol] + NADH [cytosol] + Ubiquinone-8 [cytosol] → 3.5 H+ [periplasm] + NAD+ [cytosol] + Ubiquinol-8 [cytosol]

14. Nitrate reductase (Ubiquinol-8), periplasmatic
   2 H+ [cytosol] + Nitrate [cytosol] + Ubiquinol-8 [cytosol] → H2O [cytosol] + 2 H+ [periplasm] + Nitrite [cytosol] + Ubiquinone-8 [cytosol]

15. nitrite Reductase (NADH), EC 1.7.1.15
   5 H+ + 3 NADH + Nitrite → 2 H2O + 3 NAD+ + Ammonium  (cytosol)
   Genes: Enterobacter_cloacae_GGT036__.RAST.CDS.4209 and Enterobacter_cloacae_GGT036__.RAST.CDS.2638 and (Enterobacter_cloacae_GGT036__.RAST.CDS.4208 or Enterobacter_cloacae_GGT036__.RAST.CDS.2639)

16. Nitrite reductase (NADP), EC 1.7.1.4
   5 H+ + 3 NADPH + Nitrite → 2 H2O + 3 NADP+ + Ammonium  (cytosol)
   Genes: (Enterobacter_cloacae_GGT036__.RAST.CDS.2639 or Enterobacter_cloacae_GGT036__.RAST.CDS.4208) or Enterobacter_cloacae_GGT036__.RAST.CDS.4209

17. cytochrome oxidase bd (menaquinol-8: 2 protons), periplasmatic
   2 H+ [cytosol] + Menaquinol 8 [cytosol] + 0.5 O2 [cytosol] → H2O [cytosol] + 2 H+ [periplasm] + Menaquinone 8 [cytosol]

18. NADH dehydrogenase (menaquinone-8 & 0 protons), EC 1.6.5.3
   H+ + Menaquinone 8 + NADH → Menaquinol 8 + NAD+  (cytosol)
   Genes: Enterobacter_cloacae_GGT036__.RAST.CDS.1701

19. Dimethyl sulfoxide reductase (Menaquinol 8), EC 1.8.5.3
   Dimethyl sulfoxide + Menaquinol 8 → Dimethyl sulfide + H2O + Menaquinone 8  (cytosol)
   Genes: (Enterobacter_cloacae_GGT036__.RAST.CDS.3377 or Enterobacter_cloacae_GGT036__.RAST.CDS.2009 or Enterobacter_cloacae_GGT036__.RAST.CDS.1488) and (Enterobacter_cloacae_GGT036__.RAST.CDS.3378 or Enterobacter_cloacae_GGT036__.RAST.CDS.1486) and (Enterobacter_cloacae_GGT036__.RAST.CDS.1489 or Enterobacter_cloacae_GGT036__.RAST.CDS.3376)

20. bio1
   0.0030965 10-Formyltetrahydrofolate + 0.0030965 2-Demethylmenaquinone 8 + 0.0030965 5-Methyltetrahydrofolate + 0.0030965 acyl carrier protein + 0.025011 Peptidoglycan polymer (n subunits) + 0.0030965 Adenosylcobalamin + 0.42793 L-alanine + 0.0030965 S-Adenosyl-L-methionine + 0.2467 L-arginine + 0.20083 L-asparagine + 0.20083 L-aspartate + 40.1102 ATP + 0.0030965 calcium(2+) + 0.0030965 Chloride + 0.010648 cardiolipin (tetraoctadecanoyl, n-C18:0) + 0.010648 cardiolipin (14-methyl-hexadecanoyl, anteiso-C17) + 0.010648 cardiolipin (15-methyl-hexadecanoyl, iso-C17) + 0.0030965 CoA + 0.0030965 Co2+ + 0.025011 core oligosaccharide lipid A + 0.084104 CTP + 0.0030965 Cu2+ + 0.076147 L-cysteine + 0.014408 dATP + 0.017631 dCTP + 0.017631 dGTP + DNA replication + 0.02504 dTDP-L-rhamnose + 0.014408 dTTP + 0.0030965 FAD + 0.0030965 Fe2+ + 0.0030965 Fe3+ + 0.21909 L-glutamine + 0.21909 L-glutamate + 0.50987 Glycine + 0.0030965 Reduced glutathione + 0.13541 GTP + 35.5403 H2O + 0.079264 L-histidine + 0.2418 L-isoleucine + 0.0030965 potassium + 0.02504 KDO(2)-lipid IV(A) with laurate + 0.37539 L-leucine + 0.28544 L-lysine + 0.1278 L-methionine + 0.0030965 magnesium + 0.0030965 Mn2+ + 0.0030965 Menaquinone 8 + 0.0030965 NAD+ + 0.0030965 NADP+ + 0.010648 phosphatidylethanolamine (dioctadecanoyl, n-C18:0) + 0.010648 Phosphatidylethanolamine (14-methyl-hexadecanoyl, anteiso-C17) + 0.010648 Phosphatidylethanolamine (15-methyl-hexadecanoyl, iso-C17) + 0.010648 Phosphatidylglycerol (dioctadecanoyl, n-C18:0) + 0.010648 Phosphatidylglycerol (14-methyl-hexadecanoyl, anteiso-C17) + 0.010648 Phosphatidylglycerol (15-methyl-hexadecanoyl, iso-C17) + 0.15452 L-phenylalanine + 0.0030965 Protoheme + 0.18435 L-proline + Protein biosynthesis + 0.0030965 Putrescine + 0.0030965 Pyridoxal 5-phosphate + 0.0030965 Ubiquinone-8 + 0.0030965 Riboflavin + RNA transcription + 0.17946 L-serine + 0.0030965 Siroheme + 0.0030965 sulfate + 0.0030965 Spermidine + 0.0030965 5,6,7,8-Tetrahydrofolate + 0.0030965 Thiamine diphosphate + 0.21107 L-threonine + 0.047202 L-tryptophan + 0.12068 L-tyrosine + 0.025011 Undecaprenyl diphosphate + 0.090832 UTP + 0.35223 L-valine + 0.0030965 Zinc → 0.025011 Peptidoglycan polymer (n-1 subunits) + 40 ADP + 0.0030965 apoprotein + Produced biomass + 0.0030965 Cobinamide + 0.0030965 5,6-Dimethylbenzimidazole + 40 H+ + 39.9969 phosphate + 0.4846 Diphosphate  (cytosol)

21. Nitrate reductase (Menaquinol-8), periplasmatic
   2 H+ [cytosol] + Menaquinol 8 [cytosol] + Nitrate [cytosol] → H2O [cytosol] + 2 H+ [periplasm] + Menaquinone 8 [cytosol] + Nitrite [cytosol]

22. Trimethylamine N-oxide reductase (menaquinol 8), EC 1.6.6.9
   H+ + Menaquinol 8 + Trimethylamine N-oxide → H2O + Menaquinone 8 + trimethylamine  (cytosol)
   Genes: (Enterobacter_cloacae_GGT036__.RAST.CDS.1488 or Enterobacter_cloacae_GGT036__.RAST.CDS.2009 or Enterobacter_cloacae_GGT036__.RAST.CDS.3377) and (Enterobacter_cloacae_GGT036__.RAST.CDS.3378 or Enterobacter_cloacae_GGT036__.RAST.CDS.1486) and (Enterobacter_cloacae_GGT036__.RAST.CDS.3376 or Enterobacter_cloacae_GGT036__.RAST.CDS.1489)

23. Dimethyl sulfoxide reductase (Demethylmenaquinol 8), EC 1.8.5.3
   2-Demethylmenaquinol 8 + Dimethyl sulfoxide → 2-Demethylmenaquinone 8 + Dimethyl sulfide + H2O  (cytosol)
   Genes: (Enterobacter_cloacae_GGT036__.RAST.CDS.3377 or Enterobacter_cloacae_GGT036__.RAST.CDS.1488 or Enterobacter_cloacae_GGT036__.RAST.CDS.2009) and (Enterobacter_cloacae_GGT036__.RAST.CDS.3378 or Enterobacter_cloacae_GGT036__.RAST.CDS.1486) and (Enterobacter_cloacae_GGT036__.RAST.CDS.1489 or Enterobacter_cloacae_GGT036__.RAST.CDS.3376)

24. NADH dehydrogenase (demethylmenaquinone-8 & 0 protons), EC 1.6.5.3
   2-Demethylmenaquinone 8 + H+ + NADH → 2-Demethylmenaquinol 8 + NAD+  (cytosol)
   Genes: Enterobacter_cloacae_GGT036__.RAST.CDS.1701

25. Trimethylamine N-oxide reductase (demethylmenaquinol 8), EC 1.6.6.9
   2-Demethylmenaquinol 8 + H+ + Trimethylamine N-oxide → 2-Demethylmenaquinone 8 + H2O + trimethylamine  (cytosol)
   Genes: (Enterobacter_cloacae_GGT036__.RAST.CDS.3378 or Enterobacter_cloacae_GGT036__.RAST.CDS.1486) and (Enterobacter_cloacae_GGT036__.RAST.CDS.3376 or Enterobacter_cloacae_GGT036__.RAST.CDS.1489) and (Enterobacter_cloacae_GGT036__.RAST.CDS.1488 or Enterobacter_cloacae_GGT036__.RAST.CDS.2009 or Enterobacter_cloacae_GGT036__.RAST.CDS.3377)